# Arginine and proline metabolism - Nitrosospira multiformis
KEGG pathway nmu00330
Organism: Nitrosospira multiformis (Prokaryotes > Bacteria > Betaproteobacteria > Nitrosospira)
Derived from the reference map by orthology, which does not show that the pathway is active here.
Class: Metabolism > Amino acid metabolism

## Proline biosynthesis, glutamate => proline (module M00015, complete in this genome)
(1) L-Glutamate => L-Glutamyl 5-phosphate. ATP + L-Glutamate <=> ADP + L-Glutamyl 5-phosphate (R00239, EC 2.7.2.11). Catalysed by glutamate 5-kinase: Nmul_A1843.
(2) L-Glutamyl 5-phosphate => L-Glutamate 5-semialdehyde. L-Glutamate 5-semialdehyde + Orthophosphate + NADP+ <=> L-Glutamyl 5-phosphate + NADPH + H+ (R03313, EC 1.2.1.41). Catalysed by glutamate-5-semialdehyde dehydrogenase: Nmul_A0514.
(3) L-Glutamate 5-semialdehyde <=> (S)-1-Pyrroline-5-carboxylate. L-Glutamate 5-semialdehyde <=> (S)-1-Pyrroline-5-carboxylate + H2O (R03314). Non-enzymatic.
(4) (S)-1-Pyrroline-5-carboxylate <=> L-Proline. L-Proline + NADP+ <=> (S)-1-Pyrroline-5-carboxylate + NADPH + H+ (R01251, EC 1.5.1.2). Catalysed by pyrroline-5-carboxylate reductase: Nmul_A0581.

## Proline degradation, proline => glutamate (module M00970, complete in this genome)
(1) L-Proline => (S)-1-Pyrroline-5-carboxylate. L-Proline + Quinone <=> (S)-1-Pyrroline-5-carboxylate + Hydroquinone (R01253, EC 1.5.5.2). Catalysed by RHH-type transcriptional regulator, proline utilization regulon repressor / proline dehydrogenase / delta 1-pyrroline-5-carboxylate dehydrogenase: Nmul_A1546.
(2) (S)-1-Pyrroline-5-carboxylate <=> L-Glutamate 5-semialdehyde. L-Glutamate 5-semialdehyde <=> (S)-1-Pyrroline-5-carboxylate + H2O (R03314). Non-enzymatic.
(3) L-Glutamate 5-semialdehyde => L-Glutamate. L-Glutamate 5-semialdehyde + NADP+ + H2O <=> L-Glutamate + NADPH + H+ (R13148, EC 1.2.1.88). Catalysed by RHH-type transcriptional regulator, proline utilization regulon repressor / proline dehydrogenase / delta 1-pyrroline-5-carboxylate dehydrogenase: Nmul_A1546.

## Proline metabolism (module M00972, partly present)
(1) L-Ornithine <=> L-Glutamate 5-semialdehyde. L-Ornithine + 2-Oxoglutarate <=> L-Glutamate 5-semialdehyde + L-Glutamate (R00667, EC 2.6.1.13). Catalysed by ornithine--oxo-acid transaminase: Nmul_A0761.
(2) L-Glutamate 5-semialdehyde <=> (S)-1-Pyrroline-5-carboxylate. L-Glutamate 5-semialdehyde <=> (S)-1-Pyrroline-5-carboxylate + H2O (R03314). Non-enzymatic.
(3) (S)-1-Pyrroline-5-carboxylate <=> L-Proline. L-Proline + NAD+ <=> (S)-1-Pyrroline-5-carboxylate + NADH + H+ (R01248, EC 1.5.1.2). Catalysed by pyrroline-5-carboxylate reductase: Nmul_A0581. Alternatively: Reaction R01251 (Nmul_A0581), as in step 4 of module M00015.
(4) L-Proline => (S)-1-Pyrroline-5-carboxylate. Reaction R01253 (Nmul_A1546), as in step 1 of module M00970.

## Polyamine biosynthesis, arginine => agmatine => putrescine => spermidine (module M00133, partly present)
(1) L-Arginine => Agmatine. L-Arginine <=> Agmatine + CO2 (R00566, EC 4.1.1.19). Catalysed by arginine decarboxylase: Nmul_A1040.
(2) Agmatine => Putrescine. Reaction R01157. No gene is listed for this step.
(3) New starting compound: S-Adenosyl-L-methionine => S-Adenosylmethioninamine. Reaction R00178. No gene is listed for this step.
(4) S-Adenosylmethioninamine + Putrescine => Spermidine. S-Adenosylmethioninamine + Putrescine <=> 5'-Methylthioadenosine + Spermidine (R01920, EC 2.5.1.16). Catalysed by spermidine synthase: Nmul_A0102.

## Further reactions
* N2-Succinyl-L-arginine => N2-Succinyl-L-ornithine. N2-Succinyl-L-arginine + 2 H2O <=> N2-Succinyl-L-ornithine + CO2 + 2 Ammonia (R04189, EC 3.5.3.23). Catalysed by succinylarginine dihydrolase: Nmul_A1594.
* L-Ornithine => Putrescine. L-Ornithine <=> Putrescine + CO2 (R00670, EC 4.1.1.17). Catalysed by ornithine decarboxylase: Nmul_A1964.
* L-Glutamate 5-semialdehyde => L-Glutamate. L-Glutamate 5-semialdehyde + NAD+ + H2O <=> L-Glutamate + NADH + H+ (R00245, EC 1.2.1.88). Catalysed by RHH-type transcriptional regulator, proline utilization regulon repressor / proline dehydrogenase / delta 1-pyrroline-5-carboxylate dehydrogenase: Nmul_A1546.
* (S)-1-Pyrroline-5-carboxylate => L-Glutamate. (S)-1-Pyrroline-5-carboxylate + NAD+ + 2 H2O <=> L-Glutamate + NADH + H+ (R00707, EC 1.2.1.88). Catalysed by RHH-type transcriptional regulator, proline utilization regulon repressor / proline dehydrogenase / delta 1-pyrroline-5-carboxylate dehydrogenase: Nmul_A1546.
* L-1-Pyrroline-3-hydroxy-5-carboxylate => Hydroxyproline. Hydroxyproline + NAD+ <=> L-1-Pyrroline-3-hydroxy-5-carboxylate + NADH + H+ (R03291, EC 1.5.1.2). Catalysed by pyrroline-5-carboxylate reductase: Nmul_A0581.
* L-1-Pyrroline-3-hydroxy-5-carboxylate => Hydroxyproline. Hydroxyproline + NADP+ <=> L-1-Pyrroline-3-hydroxy-5-carboxylate + NADPH + H+ (R03293, EC 1.5.1.2). Catalysed by pyrroline-5-carboxylate reductase: Nmul_A0581.
* L-4-Hydroxyglutamate semialdehyde => L-erythro-4-Hydroxyglutamate. L-erythro-4-Hydroxyglutamate + NADH + H+ <=> L-4-Hydroxyglutamate semialdehyde + NAD+ + H2O (R05051, EC 1.2.1.88). Catalysed by RHH-type transcriptional regulator, proline utilization regulon repressor / proline dehydrogenase / delta 1-pyrroline-5-carboxylate dehydrogenase: Nmul_A1546.
* L-erythro-4-Hydroxyglutamate => (4R)-4-Hydroxy-2-oxoglutarate. L-erythro-4-Hydroxyglutamate + 2-Oxoglutarate <=> (4R)-4-Hydroxy-2-oxoglutarate + L-Glutamate (R05052, EC 2.6.1.1). Catalysed by aspartate aminotransferase: Nmul_A1360.
* L-erythro-4-Hydroxyglutamate => (4R)-4-Hydroxy-2-oxoglutarate. D-Aspartate + (4R)-4-Hydroxy-2-oxoglutarate <=> Oxaloacetate + L-erythro-4-Hydroxyglutamate (R05053, EC 2.6.1.21). Catalysed by D-alanine transaminase: Nmul_A1990.
* L-1-Pyrroline-3-hydroxy-5-carboxylate => L-erythro-4-Hydroxyglutamate. L-1-Pyrroline-3-hydroxy-5-carboxylate + NAD+ + 2 H2O <=> L-erythro-4-Hydroxyglutamate + NADH + H+ (R04444, EC 1.2.1.88). Catalysed by RHH-type transcriptional regulator, proline utilization regulon repressor / proline dehydrogenase / delta 1-pyrroline-5-carboxylate dehydrogenase: Nmul_A1546.
* L-1-Pyrroline-3-hydroxy-5-carboxylate => L-erythro-4-Hydroxyglutamate. L-1-Pyrroline-3-hydroxy-5-carboxylate + NADP+ + 2 H2O <=> L-erythro-4-Hydroxyglutamate + NADPH + H+ (R04445, EC 1.2.1.88). Catalysed by RHH-type transcriptional regulator, proline utilization regulon repressor / proline dehydrogenase / delta 1-pyrroline-5-carboxylate dehydrogenase: Nmul_A1546.

## Modules complete in this genome
* Proline biosynthesis, glutamate => proline (M00015)
* Proline degradation, proline => glutamate (M00970)
